A KEGG organism pathway
Organism: Apilactobacillus apinorum (Prokaryotes > Bacteria > Bacilli > Apilactobacillus)
Projected from a reference pathway through KEGG orthologs, so not all of it need apply to this organism.

## Reactions
L-Selenomethionine => Selenomethionyl-tRNA(Met). ATP + L-Selenomethionine + tRNA(Met) <=> AMP + Diphosphate + Selenomethionyl-tRNA(Met) (R04773, EC 6.1.1.10). Catalysed by methionyl-tRNA synthetase: AAPFHON13_02780.
Selenite => Hydrogen selenide. Hydrogen selenide + 3 NADP+ + 3 H2O <=> Selenite + 3 NADPH + 5 H+ (R03596, EC 1.8.1.9). Catalysed by thioredoxin reductase (NADPH): AAPFHON13_03960.
Methylselenic acid => Methaneselenol. 2 NADPH + 2 H+ + Methylselenic acid <=> 2 NADP+ + 2 H2O + Methaneselenol (R09372, EC 1.8.1.9). Catalysed by thioredoxin reductase (NADPH): AAPFHON13_03960.

This pathway is Selenocompound metabolism - Apilactobacillus apinorum.
KEGG pathway aapn00450
Class: Metabolism > Metabolism of other amino acids
